Organism: Ceratophyllum demersum
Source: MapMan bin assignment (PLAZA 5.0)

Genes assigned to this bin (2):
- CDE02G0135
- CDE02G4059

MapMan bin: Protein biosynthesis > ribosome biogenesis > rRNA biosynthesis > post-transcriptional rRNA modification > pseudouridylation > H/ACA small nucleolar ribonucleoprotein (snoRNP) rRNA pseudouridylation complex > non-core component Nhp2/Naf1
Identifier: 17.1.1.2.2.1.4
Parent bin: Protein biosynthesis > ribosome biogenesis > rRNA biosynthesis > post-transcriptional rRNA modification > pseudouridylation > H/ACA small nucleolar ribonucleoprotein (snoRNP) rRNA pseudouridylation complex
